# Protein processing in endoplasmic reticulum - Actinoalloteichus sp. GBA129-24
KEGG pathway acti04141
Organism: Actinoalloteichus sp. GBA129-24 (Prokaryotes > Bacteria > Actinomycetota > Actinoalloteichus)
Genes are placed on KEGG's reference pathway by orthology. The organism may not use every step.
Class: Genetic Information Processing > Folding, sorting and degradation

[Genes]
* UA75_17980: molecular chaperone of HSP90 family [K04079]
* UA75_00575: molecular chaperone (small heat shock protein) [K13993]
